Murein Recycling in Corynebacterium pilosum DSM 20521
Subsystem of EMBL GEMs Corynebacterium pilosum DSM 20521, a genome-scale metabolic model of Corynebacterium pilosum DSM 20521. It holds 4 reactions and 2 genes.
The model file names no subsystems; reactions are grouped by the subsystem or pathway that their identifiers have in BiGG, VMH, KEGG or MetaCyc, so a group may be only a fragment of its pathway.

- D-Alanyl-D-alanine + H2O → 2 D-Alanine in the cytosol. D-alanine-D-alanine dipeptidase (EC 3.4.13.22), encoded by WP_018582589.1.
- H2O + Two disacharide linked murein units, tetrapeptide corsslinked tetrapeptide (A2pm->D-ala) (middle of chain) → Two linked disacharide tetrapeptide murein units (uncrosslinked, middle of chain) in the periplasm. Murein D,D-endopeptidase (murein4px4p) (periplasm), encoded by WP_018581007.1.
- Two linked disacharide tetrapeptide murein units (uncrosslinked, middle of chain) → 2 N-Acetyl-D-glucosamine(anhydrous)N-Acetylmuramyl-tetrapeptide in the periplasm. Murein lytic transglycosylase (murein4p4p) (periplasm), no gene assigned.
- N-Acetyl-D-glucosamine(anhydrous)N-Acetylmuramyl-tetrapeptide + H2O → L-alanine-D-glutamate-meso-2,6-diaminoheptanedioate-D-alanine + N-Acetyl-D-glucosamine(anhydrous)N-Acetylmuramic acid in the periplasm. N-Acetyl-D-glucosamine(anhydrous)N-Acetylmuramyl-tetrapeptide amidase (periplasm), no gene assigned.

Genes: WP_018582589.1, WP_018581007.1